Pathway: Virion - Ebolavirus, Lyssavirus and Morbillivirus - Pseudoliparis swirei (Mariana hadal snailfish)
KEGG pathway pswi03265
Organism: Pseudoliparis swirei (Mariana hadal snailfish) (Eukaryotes > Animals > Fishes > other Teleostei)
Derived from the reference map by orthology, which does not show that the pathway is active here.
Class: Genetic Information Processing > Information processing in viruses

## Genes
  ngfra (130188579): tumor necrosis factor receptor superfamily member 16 [K02583]
  ngfrb (130203534): nerve growth factor receptor b [K02583]
  nradd (130212884): tumor necrosis factor receptor superfamily member 16 [K02583]
  130199527: membrane cofactor protein-like isoform X1 [K04007]
  130207049: acetylcholine receptor subunit alpha [K04803]
  130208873: acetylcholine receptor subunit alpha-like [K04803]
  130204379: neural cell adhesion molecule 2-like [K06491]
  ncam1a (130209725): LOW QUALITY PROTEIN: neural cell adhesion molecule 1a [K06491]
  ncam1b (130210296): neural cell adhesion molecule 1b isoform X1 [K06491]
  ncam3 (130212768): neural cell adhesion molecule 1 isoform X1 [K06491]
  nectin4b (130190955): nectin-4 isoform X1 [K06593]
  nectin4a (130211820): nectin-4 isoform X1 [K06593]
  npc1 (130191599): NPC intracellular cholesterol transporter 1 [K12385]
